A KEGG organism pathway
Organism: Pieris brassicae (large cabbage white) (Eukaryotes > Animals > Insects > Lepidoptera)
The steps and any description are KEGG's general ones. This genome's genes are matched to them by orthology.

[Interactions and regulation (reference wiring, genes placed by orthology)]
- Pex1 is linked to Pex6 (relation type not given).
- Pex7 is linked to Pex5 (relation type not given).
- Pex5 is linked to Pex14 (relation type not given).
- Pex13 is linked to Pex14 (relation type not given).

[Genes]
- Pex16 (123718512): peroxisomal membrane protein PEX16 [K13335]
- Pex3 (123713735): peroxisomal biogenesis factor 3 [K13336]
- Pex19 (123717266): peroxisomal biogenesis factor 19 [K13337]
- Pmp70 (123714230): ATP-binding cassette sub-family D member 3 [K05677; EC 7.6.2.4]
- Pex1 (123707218): peroxisome biogenesis factor 1 isoform X1 [K13338; EC 3.6.4.-]
- Pex6 (123719806): peroxisomal biogenesis factor 6 [K13339; EC 3.6.4.-]
- Pex7 (123712550): peroxisomal targeting signal 2 receptor [K13341]
- Pex5 (123717421): peroxisomal targeting signal 1 receptor [K13342]
- Pex14 (123709634): peroxisomal membrane protein PEX14 isoform X1 [K13343]
- Pex13 (123714294): peroxisomal membrane protein PEX13 [K13344]
- Pex12 (123713514): peroxisome assembly protein 12 [K13345]
- Pex10 (123707520): peroxisome biogenesis factor 10 [K13346; EC 2.3.2.27]
- Pex2 (123708145): peroxisome biogenesis factor 2 [K06664; EC 2.3.2.27, 2.3.2.36]
- 123706556: peroxisomal membrane protein 2 [K13347]
- Mpv17 (123707204): protein Mpv17 [K13348]
- 123708243: mpv17-like protein 2 [K13348]
- 123711281: mpv17-like protein [K13348]
- 123712500: mpv17-like protein 2 [K13348]
- 123712501: mpv17-like protein 2 [K13348]
- 123720536: mpv17-like protein 2 [K13348]
- 123709021: mpv17-like protein isoform X1 [K13349]
- Pex11ab (123716492): peroxisomal membrane protein 11B [K13352]
- 123708724: peroxisomal membrane protein 11C-like [K13353]
- PMP34 (123708902): peroxisomal membrane protein PMP34 [K13354]
- Hacl (123713017): 2-hydroxyacyl-CoA lyase 1 isoform X1 [K12261; EC 4.1.2.63]
- Amacr (123706907): alpha-methylacyl-CoA racemase [K01796; EC 5.1.99.4]
- 123710851: probable phytanoyl-CoA dioxygenase [K00477; EC 1.14.11.18]
- ACOX1 (123714067): probable peroxisomal acyl-coenzyme A oxidase 1 [K00232; EC 1.3.3.6]
- 123714331: probable peroxisomal acyl-coenzyme A oxidase 1 [K00232; EC 1.3.3.6]
- 123714374: probable peroxisomal acyl-coenzyme A oxidase 1 [K00232; EC 1.3.3.6]
- 123714602: probable peroxisomal acyl-coenzyme A oxidase 1 [K00232; EC 1.3.3.6]
- 123720434: peroxisomal acyl-coenzyme A oxidase 3-like isoform X1 [K00232; EC 1.3.3.6]
- Acox3 (123720544): peroxisomal acyl-coenzyme A oxidase 3-like [K00232; EC 1.3.3.6]
- 123713006: peroxisomal multifunctional enzyme type 2-like [K12405; EC 1.1.1.-, 4.2.1.107, 4.2.1.119]
- ScpX (123713474): sterol carrier protein 2 [K08764; EC 2.3.1.176]
- 123720015: delta(3,5)-Delta(2,4)-dienoyl-CoA isomerase, mitochondrial [K12663; EC 5.3.3.21]
- ABCD (123711107): ATP-binding cassette sub-family D member [K05676; EC 7.6.2.4]
- Acsl (123707696): long-chain-fatty-acid--CoA ligase 4 isoform X1 [K01897; EC 6.2.1.3]
- 123712961: long-chain-fatty-acid--CoA ligase 5 isoform X1 [K01897; EC 6.2.1.3]
- Dci (123708999): enoyl-CoA delta isomerase 3, peroxisomal [K13239; EC 5.3.3.8]
- 123714393: acyl-coenzyme A diphosphatase NUDT19-like [K13355; EC 3.6.1.77]
- CRAT (123712374): carnitine O-acetyltransferase-like isoform X1 [K00624; EC 2.3.1.7]
- Agps (123708909): alkyldihydroxyacetonephosphate synthase [K00803; EC 2.5.1.26]
- 123708356: putative fatty acyl-CoA reductase CG5065 [K13356; EC 1.2.1.84]
- 123708717: putative fatty acyl-CoA reductase CG5065 [K13356; EC 1.2.1.84]
- 123708718: fatty acyl-CoA reductase 1-like [K13356; EC 1.2.1.84]
- 123708719: putative fatty acyl-CoA reductase CG5065 isoform X1 [K13356; EC 1.2.1.84]
- 123708721: putative fatty acyl-CoA reductase CG5065 isoform X1 [K13356; EC 1.2.1.84]
- 123717075: putative fatty acyl-CoA reductase CG5065 [K13356; EC 1.2.1.84]
- 123717143: putative fatty acyl-CoA reductase CG8306 [K13356; EC 1.2.1.84]
- 123717261: fatty acyl-CoA reductase wat-like isoform X1 [K13356; EC 1.2.1.84]
- 123717262: fatty acyl-CoA reductase wat-like [K13356; EC 1.2.1.84]
- 123717263: putative fatty acyl-CoA reductase CG5065 [K13356; EC 1.2.1.84]
- 123717264: putative fatty acyl-CoA reductase CG5065 [K13356; EC 1.2.1.84]
- 123717265: putative fatty acyl-CoA reductase CG5065 [K13356; EC 1.2.1.84]
- 123717317: putative fatty acyl-CoA reductase CG5065 [K13356; EC 1.2.1.84]
- 123717427: fatty acyl-CoA reductase wat-like [K13356; EC 1.2.1.84]
- 123717429: fatty acyl-CoA reductase wat-like [K13356; EC 1.2.1.84]
- 123717430: putative fatty acyl-CoA reductase CG5065 [K13356; EC 1.2.1.84]
- 123717465: fatty acyl-CoA reductase 1-like [K13356; EC 1.2.1.84]
- 123717576: fatty acyl-CoA reductase 1-like [K13356; EC 1.2.1.84]
- 123717579: fatty acyl-CoA reductase wat-like [K13356; EC 1.2.1.84]
- 123718563: putative fatty acyl-CoA reductase CG5065 [K13356; EC 1.2.1.84]
- 123720850: putative fatty acyl-CoA reductase CG5065 isoform X1 [K13356; EC 1.2.1.84]
- Mpk (123707647): phosphomevalonate kinase [K13273; EC 2.7.4.2]
- Agxt (123710329): serine--pyruvate aminotransferase, mitochondrial [K00830; EC 2.6.1.44, 2.6.1.45, 2.6.1.51]
- Daao2 (123706871): D-amino-acid oxidase isoform X1 [K00273; EC 1.4.3.3]
- Daao1 (123711869): D-aspartate oxidase [K00272; EC 1.4.3.1]
- Idh (123711210): isocitrate dehydrogenase [NADP] cytoplasmic isoform X1 [K00031; EC 1.1.1.42]
- 123717677: isocitrate dehydrogenase [NADP] cytoplasmic-like [K00031; EC 1.1.1.42]
- Hmgc (123716687): hydroxymethylglutaryl-CoA lyase, mitochondrial [K01640; EC 4.1.3.4]
- Hao (123717852): hydroxyacid oxidase 1 [K11517; EC 1.1.3.15]
- 123714437: catalase-like [K03781; EC 1.11.1.6]
- 123714438: catalase-like [K03781; EC 1.11.1.6]
- 123714599: catalase-like [K03781; EC 1.11.1.6]
- Cat (123718635): catalase [K03781; EC 1.11.1.6]
- Prx5 (123717378): peroxiredoxin-5, mitochondrial [K11187; EC 1.11.1.24]
- 123708792: superoxide dismutase [Cu-Zn]-like isoform X1 [K04565; EC 1.15.1.1]
- Time (123708793): superoxide dismutase [Cu-Zn] 5-like [K04565; EC 1.15.1.1]
- Sod1 (123712829): superoxide dismutase [Cu-Zn] [K04565; EC 1.15.1.1]
- Sod2 (123712845): superoxide dismutase [Mn], mitochondrial [K04564; EC 1.15.1.1]
- Jafrac1 (123708440): peroxiredoxin 1 isoform X1 [K13279; EC 1.11.1.24]
- 123708067: xanthine dehydrogenase-like [K00106; EC 1.17.1.4, 1.17.3.2]
- ry (123708311): xanthine dehydrogenase [K00106; EC 1.17.1.4, 1.17.3.2]
- 123708957: xanthine dehydrogenase 1-like [K00106; EC 1.17.1.4, 1.17.3.2]
- 123710387: xanthine dehydrogenase/oxidase-like [K00106; EC 1.17.1.4, 1.17.3.2]
- 123711913: probable aldehyde oxidase gad-3 [K00106; EC 1.17.1.4, 1.17.3.2]
- 123713437: indole-3-acetaldehyde oxidase-like isoform X1 [K00106; EC 1.17.1.4, 1.17.3.2]
- Dhrs4 (123707958): dehydrogenase/reductase SDR family member 4 [K11147; EC 1.1.-.-]

Name of this pathway: Peroxisome - Pieris brassicae (large cabbage white)
KEGG pathway pbx04146
Class: Cellular Processes > Transport and catabolism
